# Nutrient uptake > metal homeostasis > iron > long-distance iron transport > metal chelator nicotianamine transporter (TCR)

Organism: Erigeron canadensis
Source: MapMan bin assignment (PLAZA 5.0)

Genes assigned to this bin (4):
ECA232G0717, ECA232G2459, ECA232G4280, ECA233G3606

Identifier: 25.4.2.5.3
Parent bin: Nutrient uptake > metal homeostasis > iron > long-distance iron transport
